Phospholipid metabolism in Peteryoungia glycinendophytica

Class: Lipid metabolism. Proteins placed by automatic annotation (unreviewed entries).

Member: acyl phosphate:glycerol-3-phosphate acyltransferase (EC 2.3.1.275). Genes: plsY (FJQ55_07860, A0A504U6S0)
  an acyl phosphate + sn-glycerol 3-phosphate = a 1-acyl-sn-glycero-3-phosphate + phosphate [RHEA:34075]
Member: phosphate acyltransferase (EC 2.3.1.274). Genes: plsX (FJQ55_07410, A0A504UZY8)
  a fatty acyl-[ACP] + phosphate = an acyl phosphate + holo-[ACP] [RHEA:42292]
